Nitrate reduction (denitrification) in Roseibium marinum

Class: Nitrogen metabolism. Proteins placed by automatic annotation (unreviewed entries).

Sub-pathway: dinitrogen from nitrate
Step 2 of 4: nitrite reductase (NO-forming) (EC 1.7.2.1). Genes: CLV41_106121 (A0A2S3US03)
  nitric oxide + Fe(III)-[cytochrome c] + H2O = Fe(II)-[cytochrome c] + nitrite + 2 H(+) [RHEA:15233]
